One subsystem of EMBL GEMs Sediminispirochaeta smaragdinae DSM 11293, a genome-scale metabolic model of Sediminispirochaeta smaragdinae DSM 11293: 4 reactions and 2 genes.
The model file names no subsystems; reactions are grouped by the subsystem or pathway that their identifiers have in BiGG, VMH, KEGG or MetaCyc, so a group may be only a fragment of its pathway.

1. Betaine-aldehyde dehydrogenase, EC 1.2.1.8
   Betaine aldehyde + H2O + Nicotinamide adenine dinucleotide → Glycine betaine + 2 H+ + Nicotinamide adenine dinucleotide - reduced  (cytosol)
   Genes: WP_013255306.1 or WP_013255643.1

2. Betaine-homocysteine S-methyltransferase, EC 2.1.1.5
   Glycine betaine + L-Homocysteine → L-Methionine + N,N-Dimethylglycine  (cytosol)

3. DMGDH
   Flavin adenine dinucleotide oxidized + H2O + N,N-Dimethylglycine ⇌ Flavin adenine dinucleotide reduced + Formaldehyde + Sarcosine  (cytosol)

4. Glycine-cleavage complex, EC 1.4.4.2
   Glycine + H+ + Lipoylprotein → CO2 + S Aminomethyldihydrolipoylprotein  (cytosol)

Subsystem: Glycine, serine and threonine metabolism